TCA cycle in Paracoccus tibetensis CGMCC 1 8925
Subsystem of EMBL GEMs Paracoccus tibetensis CGMCC 1 8925, a genome-scale metabolic model of Paracoccus tibetensis CGMCC 1 8925. It holds 3 reactions and 4 genes.
The model file names no subsystems; reactions are grouped by the subsystem or pathway that their identifiers have in BiGG, VMH, KEGG or MetaCyc, so a group may be only a fragment of its pathway.

1. Pyruvate carboxylase (PC), EC 6.4.1.1
   ATP + Bicarbonate + Pyruvate => ADP + H+ + Oxaloacetate + Phosphate  (cytosol)
   Genes: WP_090739755.1

2. Pyruvate dehydrogenase (dihydrolipoamide dehydrogenase) reversible (PDHcr), EC 1.8.1.4
   Nicotinamide adenine dinucleotide + Dihydrolipoamide => H+ + Nicotinamide adenine dinucleotide - reduced + Lipoamide  (cytosol)
   Genes: WP_090739867.1 or WP_090744560.1

3. Oxoglutarate dehydrogenase (lipoamide) (AKGDa), EC 1.2.4.2
   2-Oxoglutarate + H+ + Lipoamide <=> CO2 + S Succinyldihydrolipoamide  (cytosol)
   Genes: WP_090739871.1